IMP biosynthesis via de novo pathway in Rhizobium vallis

Class: Purine metabolism. Proteins placed by automatic annotation (unreviewed entries).

Sub-pathway: IMP from 5-formamido-1-(5-phospho-D-ribosyl)imidazole-4-carboxamide
Step 1 of 1: IMP cyclohydrolase (EC 3.5.4.10); phosphoribosylaminoimidazolecarboxamide formyltransferase (EC 2.1.2.3). Genes: purH (EFQ99_13600, A0A432PK47)
  IMP + H2O = 5-formamido-1-(5-phospho-D-ribosyl)imidazole-4-carboxamide [RHEA:18445]
  (6R)-10-formyltetrahydrofolate + 5-amino-1-(5-phospho-beta-D-ribosyl)imidazole-4-carboxamide = 5-formamido-1-(5-phospho-D-ribosyl)imidazole-4-carboxamide + (6S)-5,6,7,8-tetrahydrofolate [RHEA:22192]

Sub-pathway: N(1)-(5-phospho-D-ribosyl)glycinamide from 5-phospho-alpha-D-ribose 1-diphosphate
Step 1 of 2: amidophosphoribosyltransferase (EC 2.4.2.14). Genes: purF (EFQ99_09570, A0A432PPY1)
  5-phospho-beta-D-ribosylamine + L-glutamate + diphosphate = 5-phospho-alpha-D-ribose 1-diphosphate + L-glutamine + H2O [RHEA:14905]
Step 2 of 2: phosphoribosylamine--glycine ligase (EC 6.3.4.13). Genes: purD (EFQ99_07545, A0A432PQ85)
  5-phospho-beta-D-ribosylamine + glycine + ATP = N(1)-(5-phospho-beta-D-ribosyl)glycinamide + ADP + phosphate + H(+) [RHEA:17453]

Sub-pathway: N(2)-formyl-N(1)-(5-phospho-D-ribosyl)glycinamide from N(1)-(5-phospho-D-ribosyl)glycinamide (10-formyl THF route)
Step 1 of 1: phosphoribosylglycinamide formyltransferase 1 (EC 2.1.2.2). Genes: purN (EFQ99_09850, A0A432PRU9)
  N(1)-(5-phospho-beta-D-ribosyl)glycinamide + (6R)-10-formyltetrahydrofolate = N(2)-formyl-N(1)-(5-phospho-beta-D-ribosyl)glycinamide + (6S)-5,6,7,8-tetrahydrofolate + H(+) [RHEA:15053]

Sub-pathway: 5-amino-1-(5-phospho-D-ribosyl)imidazole from N(2)-formyl-N(1)-(5-phospho-D-ribosyl)glycinamide
Step 1 of 2: phosphoribosylformylglycinamidine synthase (EC 6.3.5.3). Genes: purS (EFQ99_12430, A0A432PM78), purL (EFQ99_12465, A0A432PMH0)
  N(2)-formyl-N(1)-(5-phospho-beta-D-ribosyl)glycinamide + L-glutamine + ATP + H2O = 2-formamido-N(1)-(5-O-phospho-beta-D-ribosyl)acetamidine + L-glutamate + ADP + phosphate + H(+) [RHEA:17129]
Step 1 of 2: phosphoribosylformylglycinamidine synthase (EC 6.3.5.3); glutaminase (EC 3.5.1.2). Genes: purQ (EFQ99_12440, A0A3S0QR15)
  N(2)-formyl-N(1)-(5-phospho-beta-D-ribosyl)glycinamide + L-glutamine + ATP + H2O = 2-formamido-N(1)-(5-O-phospho-beta-D-ribosyl)acetamidine + L-glutamate + ADP + phosphate + H(+) [RHEA:17129]
  L-glutamine + H2O = L-glutamate + NH4(+) [RHEA:15889]
Step 2 of 2: phosphoribosylformylglycinamidine cyclo-ligase (EC 6.3.3.1). Genes: purM (EFQ99_09855, A0A432PPX1)
  2-formamido-N(1)-(5-O-phospho-beta-D-ribosyl)acetamidine + ATP = 5-amino-1-(5-phospho-beta-D-ribosyl)imidazole + ADP + phosphate + H(+) [RHEA:23032]

Sub-pathway: 5-amino-1-(5-phospho-D-ribosyl)imidazole-4-carboxylate from 5-amino-1-(5-phospho-D-ribosyl)imidazole (N5-CAIR route)
Step 1 of 2: 5-(carboxyamino)imidazole ribonucleotide synthase (EC 6.3.4.18). Genes: purK (EFQ99_20730, A0A3S0R816)
  5-amino-1-(5-phospho-beta-D-ribosyl)imidazole + hydrogencarbonate + ATP = 5-carboxyamino-1-(5-phospho-D-ribosyl)imidazole + ADP + phosphate + 2 H(+) [RHEA:19317]
Step 2 of 2: 5-(carboxyamino)imidazole ribonucleotide mutase (EC 5.4.99.18). Genes: purE (EFQ99_20735, A0A432PIE3)
  5-carboxyamino-1-(5-phospho-D-ribosyl)imidazole + H(+) = 5-amino-1-(5-phospho-D-ribosyl)imidazole-4-carboxylate [RHEA:13193]

Sub-pathway: 5-amino-1-(5-phospho-D-ribosyl)imidazole-4-carboxamide from 5-amino-1-(5-phospho-D-ribosyl)imidazole-4-carboxylate
Step 1 of 2: phosphoribosylaminoimidazolesuccinocarboxamide synthase (EC 6.3.2.6). Genes: purC (EFQ99_12425, A0A3S0QWF2), purC (EFQ99_21400, A0A3S0Y424)
  5-amino-1-(5-phospho-D-ribosyl)imidazole-4-carboxylate + L-aspartate + ATP = (2S)-2-[5-amino-1-(5-phospho-beta-D-ribosyl)imidazole-4-carboxamido]succinate + ADP + phosphate + 2 H(+) [RHEA:22628]
Step 2 of 2: adenylosuccinate lyase (EC 4.3.2.2). Genes: EFQ99_12395 (A0A432PND6)
  (2S)-2-[5-amino-1-(5-phospho-beta-D-ribosyl)imidazole-4-carboxamido]succinate = 5-amino-1-(5-phospho-beta-D-ribosyl)imidazole-4-carboxamide + fumarate [RHEA:23920]
  N(6)-(1,2-dicarboxyethyl)-AMP = fumarate + AMP [RHEA:16853]

Sub-pathway: formate from 10-formyl-5,6,7,8-tetrahydrofolate
Step 1 of 1: formyltetrahydrofolate deformylase (EC 3.5.1.10). Genes: purU (EFQ99_03675, A0A3S0STK7), purU (EFQ99_01560, A0A432PSM5)
  (6R)-10-formyltetrahydrofolate + H2O = (6S)-5,6,7,8-tetrahydrofolate + formate + H(+) [RHEA:19833]
